MapMan bin: Solute transport > carrier-mediated transport > VIT family
Species: Zea mays
Database: MapMan bin assignment (MapMan store resource 537)
Identifier: 24.2.12
Parent bin: Solute transport > carrier-mediated transport
Child terms with annotated genes: Solute transport > carrier-mediated transport > VIT family > metal cation transporter (VIT) (3); Solute transport > carrier-mediated transport > VIT family > metal cation transporter (MEB) (1); Solute transport > carrier-mediated transport > VIT family > iron cation transporter (VTL) (5)

Solute transport > carrier-mediated transport > VIT family > metal cation transporter (VIT) (3):
LOC103647403, LOC103632716, LOC100383509

Solute transport > carrier-mediated transport > VIT family > metal cation transporter (MEB) (1):
LOC103629364

Solute transport > carrier-mediated transport > VIT family > iron cation transporter (VTL) (5):
LOC100383083, LOC103641884, LOC103642220, LOC103628775, LOC100285545
